A KEGG organism pathway
Organism: Clostridium drakei (Prokaryotes > Bacteria > Clostridia > Clostridium)
Projected from a reference pathway through KEGG orthologs, so not all of it need apply to this organism.

Reaction sequence 1:
Step 1: L-Aspartate => 4-Phospho-L-aspartate. ATP + L-Aspartate <=> ADP + 4-Phospho-L-aspartate (R00480, EC 2.7.2.4). Catalysed by aspartate kinase: B9W14_05700, B9W14_10830.
Step 2: 4-Phospho-L-aspartate => L-Aspartate 4-semialdehyde. L-Aspartate 4-semialdehyde + Orthophosphate + NADP+ <=> 4-Phospho-L-aspartate + NADPH + H+ (R02291, EC 1.2.1.11). Catalysed by aspartate-semialdehyde dehydrogenase: B9W14_10835, B9W14_21180.
Step 3: L-Aspartate 4-semialdehyde => (2S,4S)-4-Hydroxy-2,3,4,5-tetrahydrodipicolinate. L-Aspartate 4-semialdehyde + Pyruvate <=> (2S,4S)-4-Hydroxy-2,3,4,5-tetrahydrodipicolinate + H2O (R10147, EC 4.3.3.7). Catalysed by 4-hydroxy-tetrahydrodipicolinate synthase: B9W14_22790, B9W14_10840, B9W14_21185, B9W14_16585, B9W14_16610.
Step 4: (2S,4S)-4-Hydroxy-2,3,4,5-tetrahydrodipicolinate => 2,3,4,5-Tetrahydrodipicolinate. 2,3,4,5-Tetrahydrodipicolinate + NAD+ + H2O <=> (2S,4S)-4-Hydroxy-2,3,4,5-tetrahydrodipicolinate + NADH + H+ (R04198, EC 1.17.1.8). Catalysed by 4-hydroxy-tetrahydrodipicolinate reductase: B9W14_10690, B9W14_19625, B9W14_10845, B9W14_21190. Alternatively: 2,3,4,5-Tetrahydrodipicolinate + NADP+ + H2O <=> (2S,4S)-4-Hydroxy-2,3,4,5-tetrahydrodipicolinate + NADPH + H+ (R04199, EC 1.17.1.8). Catalysed by 4-hydroxy-tetrahydrodipicolinate reductase: B9W14_10690, B9W14_19625, B9W14_10845, B9W14_21190.
Step 5: 2,3,4,5-Tetrahydrodipicolinate => N-Succinyl-2-L-amino-6-oxoheptanedioate. Succinyl-CoA + 2,3,4,5-Tetrahydrodipicolinate + H2O <=> CoA + N-Succinyl-2-L-amino-6-oxoheptanedioate (R04365, EC 2.3.1.117). Catalysed by 2,3,4,5-tetrahydropyridine-2,6-dicarboxylate N-succinyltransferase: B9W14_21435.
Step 6: N-Succinyl-2-L-amino-6-oxoheptanedioate <=> N-Succinyl-LL-2,6-diaminoheptanedioate. N-Succinyl-LL-2,6-diaminoheptanedioate + 2-Oxoglutarate <=> N-Succinyl-2-L-amino-6-oxoheptanedioate + L-Glutamate (R04475, EC 2.6.1.17). Catalysed by acetylornithine/N-succinyldiaminopimelate aminotransferase: B9W14_04795, B9W14_10130.
Step 7: N-Succinyl-LL-2,6-diaminoheptanedioate => LL-2,6-Diaminoheptanedioate. N-Succinyl-LL-2,6-diaminoheptanedioate + H2O <=> Succinate + LL-2,6-Diaminoheptanedioate (R02734, EC 3.5.1.18). Catalysed by succinyl-diaminopimelate desuccinylase: B9W14_14185, B9W14_18935, B9W14_20570.
Step 8: LL-2,6-Diaminoheptanedioate <=> meso-2,6-Diaminoheptanedioate (R02735, EC 5.1.1.7). Catalysed by diaminopimelate epimerase: B9W14_04420.
Step 9: meso-2,6-Diaminoheptanedioate => L-Lysine. meso-2,6-Diaminoheptanedioate <=> L-Lysine + CO2 (R00451, EC 4.1.1.20). Catalysed by diaminopimelate decarboxylase: B9W14_15005, B9W14_10825.

Further reactions:
- 2-Oxoadipate <=> L-2-Aminoadipate. L-2-Aminoadipate + 2-Oxoglutarate <=> 2-Oxoadipate + L-Glutamate (R01939, EC 2.6.1.39). Catalysed by 2-aminoadipate transaminase: B9W14_09660, B9W14_12010.
- 2,3,4,5-Tetrahydrodipicolinate <=> LL-2,6-Diaminoheptanedioate. LL-2,6-Diaminoheptanedioate + 2-Oxoglutarate <=> 2,3,4,5-Tetrahydrodipicolinate + L-Glutamate + H2O (R07613, EC 2.6.1.83). Catalysed by LL-diaminopimelate aminotransferase: B9W14_08310.
- meso-2,6-Diaminoheptanedioate => UDP-N-acetylmuramoyl-L-alanyl-gamma-D-glutamyl-meso-2,6-diaminopimelate. ATP + UDP-N-acetylmuramoyl-L-alanyl-D-glutamate + meso-2,6-Diaminoheptanedioate <=> ADP + Orthophosphate + UDP-N-acetylmuramoyl-L-alanyl-gamma-D-glutamyl-meso-2,6-diaminopimelate (R02788, EC 6.3.2.13). Catalysed by UDP-N-acetylmuramoyl-L-alanyl-D-glutamate--2,6-diaminopimelate ligase: B9W14_04305.
- UDP-N-acetylmuramoyl-L-alanyl-gamma-D-glutamyl-meso-2,6-diaminopimelate => UDP-N-acetylmuramoyl-L-alanyl-D-glutamyl-6-carboxy-L-lysyl-D-alanyl-D-alanine. ATP + UDP-N-acetylmuramoyl-L-alanyl-gamma-D-glutamyl-meso-2,6-diaminopimelate + D-Alanyl-D-alanine <=> ADP + Orthophosphate + UDP-N-acetylmuramoyl-L-alanyl-D-glutamyl-6-carboxy-L-lysyl-D-alanyl-D-alanine (R04617, EC 6.3.2.10). Catalysed by UDP-N-acetylmuramoyl-tripeptide--D-alanyl-D-alanine ligase: B9W14_04310.
- L-Homoserine <=> L-Aspartate 4-semialdehyde. L-Homoserine + NAD+ <=> L-Aspartate 4-semialdehyde + NADH + H+ (R01773, EC 1.1.1.3). Catalysed by homoserine dehydrogenase: B9W14_01285.
- L-Homoserine <=> L-Aspartate 4-semialdehyde. L-Homoserine + NADP+ <=> L-Aspartate 4-semialdehyde + NADPH + H+ (R01775, EC 1.1.1.3). Catalysed by homoserine dehydrogenase: B9W14_01285.

Name of this pathway: Lysine biosynthesis - Clostridium drakei
KEGG pathway cdrk00300
Class: Metabolism > Amino acid metabolism

Modules complete in this genome:
- Lysine biosynthesis, DAP aminotransferase pathway, aspartate => lysine (M00527)
- Lysine biosynthesis, succinyl-DAP pathway, aspartate => lysine (M00016)
